IMP biosynthesis via salvage pathway in Mesorhizobium denitrificans

Class: Purine metabolism. Proteins placed by automatic annotation (unreviewed entries).

Sub-pathway: IMP from hypoxanthine
Step 1 of 1: hypoxanthine phosphoribosyltransferase (EC 2.4.2.8). Genes: hpt (DY251_09120, A0A371XET6)
  GMP + diphosphate = guanine + 5-phospho-alpha-D-ribose 1-diphosphate [RHEA:25424]
  IMP + diphosphate = hypoxanthine + 5-phospho-alpha-D-ribose 1-diphosphate [RHEA:17973]
